Alanine, aspartate and glutamate metabolism in Chlorella ohadii
Subsystem of Chlorella Ohadii GEM (fayazsoleymani/c_ohadii_GEM), a genome-scale metabolic model of Chlorella ohadii. It holds 3 reactions and 3 genes.
The model file names no subsystems; reactions are grouped by the subsystem or pathway that their identifiers have in BiGG, VMH, KEGG or MetaCyc, so a group may be only a fragment of its pathway.

1. D-aspartate oxidase (D-ASPARTATE-OXIDASE-RXN), EC 1.4.3.15, 1.4.3.1
   D-aspartate [cytoplasm] + oxygen [cytoplasm] + H2O [cytoplasm] + 7.20621e-06 prot_KAI7836039.1 [0] => ammonium [cytoplasm] + hydrogen peroxide [cytoplasm] + oxaloacetate [cytoplasm]
   Genes: KAI7841247.1
   KEGG R00359

2. (S)-1-pyrroline-5-carboxylate:NADP+ oxidoreductase (R00708_r)
   L-glutamate + H+ + NADPH => 2 H2O + NADP+ + (S)-1-pyrroline-5-carboxylate  (mitochondrion)
   Genes: KAI7844426.1

3. L-Aspartic acid:oxygen oxidoreductase (deaminating) (R00357)
   L-aspartate [cytoplasm] + oxygen [cytoplasm] + H2O [cytoplasm] + 4.20773e-05 prot_KAI7836632.1 [0] => ammonia [cytoplasm] + hydrogen peroxide [cytoplasm] + oxaloacetate [cytoplasm]
   Genes: KAI7838952.1 Closed in the default model.

Genes: KAI7841247.1, KAI7844426.1, KAI7838952.1